Organism: Allium sativum
Source: MapMan bin assignment (PLAZA 5.0)

Genes assigned to this bin (13):
Asa4G06421, Asa0G01213, Asa8G03632, Asa2G03812, Asa5G00107, Asa8G03629, Asa0G01214, Asa5G00110, Asa0G02116, Asa8G03628, Asa8G03635, Asa4G04294, Asa5G00109

MapMan bin: Protein homeostasis > protein quality control > smallHsp holdase chaperone activities > class-C-II protein
Identifier: 19.1.8.2
Parent bin: Protein homeostasis > protein quality control > smallHsp holdase chaperone activities
